MapMan bin: Photosynthesis > photophosphorylation > chlororespiration > NADH dehydrogenase-like (NDH) complex > subcomplex B > component PnsB1/NDF1
Species: Gossypium hirsutum
Database: MapMan bin assignment (PLAZA 5.0)
Identifier: 1.1.8.1.3.1
Parent bin: Photosynthesis > photophosphorylation > chlororespiration > NADH dehydrogenase-like (NDH) complex > subcomplex B

Genes assigned to this bin (2):
- Gohir.A05G119300
- Gohir.D05G120300
